palmitate biosynthesis II (bacteria and plants)

Organism: Zostera marina
Source: ZmarinaCyc enzyme list, placed on PMN pathways by enzyme name (computationally predicted pathway/genome database)

Identifier: PWY-5971
Synonyms: palmitate biosynthesis II (bacteria and plant cytoplasm)
Pathway class: Palmitate Biosynthesis
Part of: superpathway of fatty acid biosynthesis II (plant)
Linked pathways: an acetoacetyl-[acp] -> fatty acid biosynthesis initiation I; an octanoyl-[acp] -> lipoate biosynthesis and incorporation I; a (2E)-dec-2-enoyl-[acp] -> (5Z)-dodecenoate biosynthesis I; a (3R)-3-hydroxytetradecanoyl-[acp] -> lipid IVA biosynthesis
Evidence in the reference record: experimental

Summary (from the reference record of this pathway):
Palmitate is one of the most common saturated fatty acids found in animals and plants. It was discovered by Edmond Frémy in 1840 in saponified palm oil, of which it is a major component, and was named "palmitique". Palmitate is synthesized by stepwise condensation of C2 units to a growing acyl chain. Each elongation cycle results in the addition of two carbons to the acyl chain, and consists of four separate reactions. The first step is the condensation of a C2 unit with the nascent [acp]-bound acyl, forming a beta-ketoacyl-[acp] and CO2. This step is followed by reduction to a (3R)-3-hydroxyacyl-[acp], dehydration to a trans-delta2-enoyl-acyl-[acp], and a final reduction to form the elongated fatty acid-[acp]. This chain of event repeats itself several times, until the final product, palmitoyl-[acp], is formed. In plants, condensing enzyme KASI catalyzes the elongation cycle from C4 to C16 carbon length, and uses malonyl-ACP as the donor of C2 units. On the other hand, animals and lower eukaryotes such as yeast use malonyl-CoA as the C2 donor. Palmitoyl-[acp] is further extended to stearoyl-[acp] (see stearate biosynthesis II (bacteria and plants)) by condensing enzyme KASII. Additional specific condensing enzymes are required for further chain elongation to synthesize very long chain fatty acids (see very long chain fatty acid biosynthesis I).

Reaction steps:
1. an acetoacetyl-[acp] + NADPH + H+ => a (3R)-3-hydroxybutanoyl-[acp] + NADP+ (EC 1.1.1.100; RXN-9514)
   no enzyme is linked to this step in the database
2. a (3R)-3-hydroxybutanoyl-[acp] => H2O + a (2E)-but-2-enoyl-[acp] (EC 4.2.1.59; 4.2.1.58-RXN)
   no enzyme is linked to this step in the database
3. a (2E)-but-2-enoyl-[acp] + NADH + H+ => a butanoyl-[acp] + NAD+ (EC 1.3.1.9; RXN-9657)
   no enzyme is linked to this step in the database
4. a butanoyl-[acp] + a malonyl-[acp] + H+ => a 3-oxohexanoyl-[acp] + CO2 + a soluble [acyl-carrier protein] (EC 2.3.1.179, 2.3.1.41; RXN-9516)
   no enzyme is linked to this step in the database
5. a 3-oxohexanoyl-[acp] + NADPH + H+ => a (3R)-3-hydroxyhexanoyl-[acp] + NADP+ (EC 1.1.1.100; RXN-9518)
   no enzyme is linked to this step in the database
6. a (3R)-3-hydroxyhexanoyl-[acp] => a (2E)-hex-2-enoyl-[acp] + H2O (EC 4.2.1.59; RXN-9520)
   no enzyme is linked to this step in the database
7. a (2E)-hex-2-enoyl-[acp] + NADH + H+ => a hexanoyl-[acp] + NAD+ (EC 1.3.1.9; RXN-9658)
   no enzyme is linked to this step in the database
8. a hexanoyl-[acp] + a malonyl-[acp] + H+ => a 3-oxooctanoyl-[acp] + CO2 + a soluble [acyl-carrier protein] (EC 2.3.1.179, 2.3.1.41; RXN-9523)
   no enzyme is linked to this step in the database
9. a 3-oxooctanoyl-[acp] + NADPH + H+ => a (3R)-3-hydroxyoctanoyl-[acp] + NADP+ (EC 1.1.1.100; RXN-9524)
   no enzyme is linked to this step in the database
10. a (3R)-3-hydroxyoctanoyl-[acp] => a (2E)-oct-2-enoyl-[acp] + H2O (EC 4.2.1.59; 4.2.1.59-RXN)
   no enzyme is linked to this step in the database
11. a (2E)-oct-2-enoyl-[acp] + NADH + H+ => an octanoyl-[acp] + NAD+ (EC 1.3.1.9; RXN-9659)
   no enzyme is linked to this step in the database
12. an octanoyl-[acp] + a malonyl-[acp] + H+ => a 3-oxodecanoyl-[acp] + CO2 + a soluble [acyl-carrier protein] (EC 2.3.1.179, 2.3.1.41; RXN-9527)
   no enzyme is linked to this step in the database
13. a 3-oxodecanoyl-[acp] + NADPH + H+ => a (3R)-3-hydroxydecanoyl-[acp] + NADP+ (EC 1.1.1.100; RXN-9528)
   no enzyme is linked to this step in the database
14. a (3R)-3-hydroxydecanoyl-[acp] => a (2E)-dec-2-enoyl-[acp] + H2O (EC 4.2.1.59; RXN-9655)
   no enzyme is linked to this step in the database
15. a (2E)-dec-2-enoyl-[acp] + NADH + H+ => a decanoyl-[acp] + NAD+ (EC 1.3.1.9; RXN-9660)
   no enzyme is linked to this step in the database
16. a decanoyl-[acp] + a malonyl-[acp] + H+ => a 3-oxododecanoyl-[acp] + CO2 + a soluble [acyl-carrier protein] (EC 2.3.1.179, 2.3.1.41; RXN-9531)
   no enzyme is linked to this step in the database
17. a 3-oxododecanoyl-[acp] + NADPH + H+ => a (3R)-3-hydroxydodecanoyl-[acp] + NADP+ (EC 1.1.1.100; RXN-9532)
   no enzyme is linked to this step in the database
18. a (3R)-3-hydroxydodecanoyl-[acp] => a (2E)-dodec-2-enoyl-[acp] + H2O (EC 4.2.1.59; RXN-9533)
   no enzyme is linked to this step in the database
19. a (2E)-dodec-2-enoyl-[acp] + NADH + H+ => a dodecanoyl-[acp] + NAD+ (EC 1.3.1.9; RXN-9661)
   no enzyme is linked to this step in the database
20. a dodecanoyl-[acp] + a malonyl-[acp] + H+ => a 3-oxotetradecanoyl-[acp] + CO2 + a soluble [acyl-carrier protein] (EC 2.3.1.41, 2.3.1.179; RXN-9535)
   no enzyme is linked to this step in the database
21. a 3-oxotetradecanoyl-[acp] + NADPH + H+ => a (3R)-3-hydroxytetradecanoyl-[acp] + NADP+ (EC 1.1.1.100; RXN-9536)
   no enzyme is linked to this step in the database
22. a (3R)-3-hydroxytetradecanoyl-[acp] => a (2E)-tetradec-2-enoyl-[acp] + H2O (EC 4.2.1.59; RXN-9537)
   no enzyme is linked to this step in the database
23. a (2E)-tetradec-2-enoyl-[acp] + NADH + H+ => a myristoyl-[acp] + NAD+ (EC 1.3.1.9; RXN-9662)
   no enzyme is linked to this step in the database
24. a myristoyl-[acp] + a malonyl-[acp] + H+ => a 3-oxohexadecanoyl-[acp] + CO2 + a soluble [acyl-carrier protein] (EC 2.3.1.179, 2.3.1.41; RXN-9539)
   no enzyme is linked to this step in the database
25. a 3-oxohexadecanoyl-[acp] + NADPH + H+ => a (3R)-3-hydroxyhexadecanoyl-[acp] + NADP+ (EC 1.1.1.100; RXN-9540)
   no enzyme is linked to this step in the database
26. a (3R)-3-hydroxyhexadecanoyl-[acp] => H2O + a (2E)-hexadec-2-enoyl-[acp] (EC 4.2.1.59; 4.2.1.61-RXN)
   no enzyme is linked to this step in the database
27. a (2E)-hexadec-2-enoyl-[acp] + NADH + H+ => a palmitoyl-[acp] + NAD+ (EC 1.3.1.9; RXN-9663)
   no enzyme is linked to this step in the database
28. a palmitoyl-[acp] + H2O => palmitate + a soluble [acyl-carrier protein] + H+ (EC 3.1.2.14; RXN-9549)
   no enzyme is linked to this step in the database
29. palmitate + coenzyme A + ATP => palmitoyl-CoA + diphosphate + AMP (EC 6.2.1.3; RXN-9623)
   enzyme: palmitate-CoA ligase, encoded by Zosma1898g00010, Zosma05g06550, Zosma05g11690, Zosma05g13820, Zosma05g29020, Zosma02g25920, Zosma05g00010, Zosma1171g00030
30. a dodecanoyl-[acp] + H2O => a soluble [acyl-carrier protein] + laurate + H+ (EC 3.1.2.21; 3.1.2.21-RXN)
   no enzyme is linked to this step in the database
   follows step 19
31. laurate + coenzyme A + ATP => lauroyl-CoA + diphosphate + AMP (EC 6.2.1.2, 6.2.1.3; RXN-16393)
   no enzyme is linked to this step in the database

Genes (8): Zosma1898g00010, Zosma05g06550, Zosma05g11690, Zosma05g13820, Zosma05g29020, Zosma02g25920, Zosma05g00010, Zosma1171g00030
